A KEGG organism pathway
Organism: Geoalkalibacter subterraneus (Prokaryotes > Bacteria > Thermodesulfobacteriota > Geoalkalibacter)
Genes are placed on KEGG's reference pathway by orthology. The organism may not use every step.

Reaction sequence 1 (genes listed for only part of it)
(1) Sulfur-carrier protein => Adenylyl-[sulfur-carrier protein]. Sulfur-carrier protein + ATP <=> Adenylyl-[sulfur-carrier protein] + Diphosphate (R07459, EC 2.7.7.73). Catalysed by sulfur carrier protein ThiS adenylyltransferase: GSUB_11880.
(2) Adenylyl-[sulfur-carrier protein] => Thiocarboxy-[sulfur-carrier protein]. Reaction R07461. No gene is listed for this step.
(3) New starting compound: L-Tyrosine => Iminoglycine. L-Tyrosine + S-Adenosyl-L-methionine + Reduced acceptor <=> Iminoglycine + 4-Cresol + 5'-Deoxyadenosine + L-Methionine + Acceptor (R10246, EC 4.1.99.19). Catalysed by 2-iminoacetate synthase: GSUB_11895.
(4) 1-Deoxy-D-xylulose 5-phosphate + Iminoglycine + Thiocarboxy-[sulfur-carrier protein] => 2-[(2R,5Z)-2-Carboxy-4-methylthiazol-5(2H)-ylidene]ethyl phosphate. 1-Deoxy-D-xylulose 5-phosphate + Iminoglycine + Thiocarboxy-[sulfur-carrier protein] <=> 2-[(2R,5Z)-2-Carboxy-4-methylthiazol-5(2H)-ylidene]ethyl phosphate + Sulfur-carrier protein + 2 H2O (R10247, EC 2.8.1.10). Catalysed by thiazole synthase: GSUB_11890.
(5) 2-[(2R,5Z)-2-Carboxy-4-methylthiazol-5(2H)-ylidene]ethyl phosphate => 2-(2-Carboxy-4-methylthiazol-5-yl)ethyl phosphate. Reaction R09977. No gene is listed for this step.
(6) New starting compound: Aminoimidazole ribotide => 4-Amino-2-methyl-5-(phosphooxymethyl)pyrimidine. Aminoimidazole ribotide + S-Adenosyl-L-methionine <=> 4-Amino-2-methyl-5-(phosphooxymethyl)pyrimidine + 5'-Deoxyadenosine + L-Methionine + Formate + CO (R03472, EC 4.1.99.17). Catalysed by phosphomethylpyrimidine synthase: GSUB_13245.
(7) 4-Amino-2-methyl-5-(phosphooxymethyl)pyrimidine => 4-Amino-5-hydroxymethyl-2-methylpyrimidine diphosphate. ATP + 4-Amino-2-methyl-5-(phosphooxymethyl)pyrimidine <=> ADP + 4-Amino-5-hydroxymethyl-2-methylpyrimidine diphosphate (R04509, EC 2.7.4.7). Catalysed by hydroxymethylpyrimidine kinase / phosphomethylpyrimidine kinase / thiamine-phosphate diphosphorylase: GSUB_13240.
(8) 4-Amino-5-hydroxymethyl-2-methylpyrimidine diphosphate + 2-(2-Carboxy-4-methylthiazol-5-yl)ethyl phosphate => Thiamin monophosphate. 4-Amino-5-hydroxymethyl-2-methylpyrimidine diphosphate + 2-(2-Carboxy-4-methylthiazol-5-yl)ethyl phosphate <=> Thiamin monophosphate + Diphosphate + CO2 (R10712, EC 2.5.1.3). Catalysed by thiamine-phosphate pyrophosphorylase: GSUB_11900; hydroxymethylpyrimidine kinase / phosphomethylpyrimidine kinase / thiamine-phosphate diphosphorylase: GSUB_13240.
(9) Thiamin monophosphate => Thiamin diphosphate. ATP + Thiamin monophosphate <=> ADP + Thiamin diphosphate (R00617, EC 2.7.4.16). Catalysed by thiamine-monophosphate kinase: GSUB_15825.

Reaction sequence 2 (genes listed for only part of it)
(1) 5-(2-Hydroxyethyl)-4-methylthiazole => 4-Methyl-5-(2-phosphooxyethyl)thiazole. Reaction R04448. No gene is listed for this step.
(2) New starting compound: 4-Amino-5-hydroxymethyl-2-methylpyrimidine => 4-Amino-2-methyl-5-(phosphooxymethyl)pyrimidine. ATP + 4-Amino-5-hydroxymethyl-2-methylpyrimidine <=> ADP + 4-Amino-2-methyl-5-(phosphooxymethyl)pyrimidine (R03471, EC 2.7.1.49). Catalysed by hydroxymethylpyrimidine kinase / phosphomethylpyrimidine kinase / thiamine-phosphate diphosphorylase: GSUB_13240.
(3) 4-Amino-2-methyl-5-(phosphooxymethyl)pyrimidine => 4-Amino-5-hydroxymethyl-2-methylpyrimidine diphosphate. Reaction R04509 (GSUB_13240), as in step 7 of reaction sequence 1.
(4) 4-Amino-5-hydroxymethyl-2-methylpyrimidine diphosphate + 4-Methyl-5-(2-phosphooxyethyl)thiazole => Thiamin monophosphate. 4-Amino-5-hydroxymethyl-2-methylpyrimidine diphosphate + 4-Methyl-5-(2-phosphooxyethyl)thiazole <=> Diphosphate + Thiamin monophosphate (R03223, EC 2.5.1.3). Catalysed by thiamine-phosphate pyrophosphorylase: GSUB_11900; hydroxymethylpyrimidine kinase / phosphomethylpyrimidine kinase / thiamine-phosphate diphosphorylase: GSUB_13240.

Further reactions
Thiamin diphosphate => Thiamin triphosphate. Thiamin diphosphate + ADP <=> Thiamin triphosphate + AMP (R11319, EC 2.7.4.3). Catalysed by adenylate kinase: GSUB_12545.
D-Glyceraldehyde 3-phosphate + Pyruvate => 1-Deoxy-D-xylulose 5-phosphate. Pyruvate + D-Glyceraldehyde 3-phosphate <=> 1-Deoxy-D-xylulose 5-phosphate + CO2 (R05636, EC 2.2.1.7). Catalysed by 1-deoxy-D-xylulose-5-phosphate synthase: GSUB_06155.
[Enzyme]-cysteine + L-Cysteine => [Enzyme]-S-sulfanylcysteine. [Enzyme]-cysteine + L-Cysteine <=> [Enzyme]-S-sulfanylcysteine + L-Alanine (R07460, EC 2.8.1.7). Catalysed by cysteine desulfurase: GSUB_11465.

This pathway is Thiamine metabolism - Geoalkalibacter subterraneus.
KEGG pathway gsb00730
Class: Metabolism > Metabolism of cofactors and vitamins
